# ABC transporters - Commensalibacter melissae ESL0284
KEGG pathway comm02010
Organism: Commensalibacter melissae ESL0284 (Prokaryotes > Bacteria > Alphaproteobacteria > Commensalibacter)
The steps and any description are KEGG's general ones. This genome's genes are matched to them by orthology.
Class: Environmental Information Processing > Membrane transport

[Interactions and regulation (reference wiring, genes placed by orthology)]
- Sulfate/Thiosulfate is linked to the complex of GN303_00600 [cysA] + GN303_00605 [cysW] + cysT (relation type not given).
- Lipopolysaccharide is linked to the complex of GN303_02470 [wzt]/GN303_03470 [wzt] + GN303_02480 [wzm]/GN303_03475 [wzm] (relation type not given).
- Taurine is linked to GN303_01845 [tauA] (relation type not given).
- Alkanesulfonate is linked to the complex of GN303_02575 [ssuB] + GN303_02570 [ssuC] + GN303_02565 [ssuA] (relation type not given).
- 4-Amino-5-hydroxymethyl-2-methylpyrimidine/N-Formyl-4-amino-5-aminomethyl-2-methylpyrimidine is linked to the complex of GN303_03055 [thiZ] + GN303_03050 [thiX] + GN303_02420 [thiY] (relation type not given).
- Molybdate is linked to the complex of GN303_08445 [modC] + modB + modA (relation type not given).
- Lipoprotein is linked to the complex of GN303_04110 [lolD] + GN303_04105 [lolC_E_F] (relation type not given).
- Lipopolysaccharide is linked to the complex of lptB + lptG/GN303_07845 [lptG] + lptF/GN303_07840 [lptF] (relation type not given).
- Heme is linked to the complex of ccmA + ccmB + GN303_03040 [ccmC] (relation type not given).
- Betaine/Choline/L-Proline is linked to GN303_07910 [proX] (relation type not given).
- D-Methionine is linked to the complex of GN303_05890 [metN] + GN303_05895 [metI] + GN303_05885 [metQ] (relation type not given).
- Phospholipid is linked to the complex of GN303_00730 [mlaF]/GN303_03510 [mlaF]/GN303_08240 [mlaF] + GN303_00725 [mlaE]/GN303_03505 [mlaE]/GN303_08235 [mlaE] + GN303_02615 [mlaC]/GN303_07625 [mlaC] + mlaD group (mlaD, GN303_03515 [mlaD], GN303_04260 [mlaD], GN303_08245 [mlaD]) (relation type not given).

[Genes]
- GN303_00615: sulfate ABC transporter substrate-binding protein [K23163]
- cysT (GN303_00610): sulfate ABC transporter permease subunit CysT [K02046]
- GN303_00605: sulfate ABC transporter permease subunit [K02047]
- GN303_00600: ATP-binding cassette domain-containing protein [K02045; EC 7.3.2.3]
- GN303_01845: hypothetical protein [K15551]
- GN303_02565: ABC transporter substrate-binding protein [K15553]
- GN303_02570: ABC transporter permease subunit [K15554]
- GN303_02575: ATP-binding cassette domain-containing protein [K15555; EC 7.6.2.14]
- GN303_02420: hypothetical protein [K15598]
- GN303_03050: ABC transporter permease subunit [K15599]
- GN303_03055: ATP-binding cassette domain-containing protein [K15600]
- modA (GN303_08455): molybdate ABC transporter substrate-binding protein [K02020]
- modB (GN303_08450): molybdate ABC transporter permease subunit [K02018]
- GN303_08445: ATP-binding cassette domain-containing protein [K02017; EC 7.3.2.5]
- GN303_07910: hypothetical protein [K02002]
- GN303_02615: ABC transporter substrate-binding protein [K07323]
- GN303_07625: hypothetical protein [K07323]
- GN303_03515: MCE family protein [K02067]
- GN303_04260: MCE family protein [K02067]
- mlaD (GN303_07280): outer membrane lipid asymmetry maintenance protein MlaD [K02067]
- GN303_08245: MCE family protein [K02067]
- GN303_00725: MlaE family lipid ABC transporter permease subunit [K02066]
- GN303_03505: ABC transporter permease [K02066]
- GN303_08235: ABC transporter permease [K02066]
- GN303_00730: ATP-binding cassette domain-containing protein [K02065]
- GN303_03510: ABC transporter ATP-binding protein [K02065]
- GN303_08240: ATP-binding cassette domain-containing protein [K02065]
- GN303_05885: metal ABC transporter substrate-binding protein [K02073]
- GN303_05895: ABC transporter permease subunit [K02072]
- GN303_05890: ATP-binding cassette domain-containing protein [K02071]
- GN303_02480: ABC transporter permease [K09690]
- GN303_03475: ABC transporter permease [K09690]
- GN303_02470: ATP-binding cassette domain-containing protein [K09691; EC 7.5.2.14]
- GN303_03470: ATP-binding cassette domain-containing protein [K09691; EC 7.5.2.14]
- GN303_04105: lipoprotein-releasing ABC transporter permease subunit [K09808]
- GN303_04110: ATP-binding cassette domain-containing protein [K09810; EC 7.6.2.-]
- GN303_03040: heme ABC transporter permease [K02195]
- ccmB (GN303_08290): heme exporter protein CcmB [K02194]
- ccmA (GN303_08285): heme ABC exporter ATP-binding protein CcmA [K02193; EC 7.6.2.5]
- lptF (GN303_06500): LPS export ABC transporter permease LptF [K07091]
- GN303_07840: LptF/LptG family permease [K07091]
- lptG (GN303_06505): LPS export ABC transporter permease LptG [K11720]
- GN303_07845: LptF/LptG family permease [K11720]
- lptB (GN303_05250): LPS export ABC transporter ATP-binding protein [K06861; EC 7.5.2.5]
- GN303_06405: FtsX-like permease family protein [K09811]
- GN303_06400: ATP-binding cassette domain-containing protein [K09812]
- GN303_06625: ATP-binding cassette domain-containing protein [K11085; EC 7.5.2.6]
- GN303_02535: ATP-binding cassette domain-containing protein [K11004]
- GN303_02110: ATP-binding cassette domain-containing protein [K13409]
- GN303_03910: ATP-binding cassette domain-containing protein [K24821]
- cydC (GN303_00625): thiol reductant ABC exporter subunit CydC [K16012]
- cydC (GN303_05130): thiol reductant ABC exporter subunit CydC [K16012]
- cydD (GN303_00620): thiol reductant ABC exporter subunit CydD [K16013]
- cydD (GN303_05135): thiol reductant ABC exporter subunit CydD [K16013]
